DNA replication in Liquorilactobacillus uvarum DSM 19971

Class: Genetic information processing. Proteins placed by automatic annotation (unreviewed entries).

Member: ribonucleoside-diphosphate reductase (EC 1.17.4.1). Genes: FD20_GL001480 (A0A0R1Q0A4), FD20_GL000994 (A0A0R1Q2M7), FD20_GL000993 (A0A0R1Q967)
  a 2'-deoxyribonucleoside 5'-diphosphate + [thioredoxin]-disulfide + H2O = a ribonucleoside 5'-diphosphate + [thioredoxin]-dithiol [RHEA:23252]
